# Chloroalkane and chloroalkene degradation - Chlorobium phaeobacteroides BS1
KEGG pathway cpb00625
Organism: Chlorobium phaeobacteroides BS1 (Prokaryotes > Bacteria > Chlorobiota > Chlorobium)
The steps and any description are KEGG's general ones. This genome's genes are matched to them by orthology.
Class: Metabolism > Xenobiotics biodegradation and metabolism

## Reactions
  Chloroacetaldehyde => Chloroacetic acid. Chloroacetaldehyde + NAD+ + H2O <=> Chloroacetic acid + NADH + H+ (R05286, EC 1.2.1.3). Catalysed by aldehyde dehydrogenase (NAD+): Cphamn1_2121.
  Chloroacetic acid => Glycolate. Chloroacetic acid + H2O <=> Glycolate + Hydrochloric acid (R05287, EC 3.8.1.2). Catalysed by 2-haloacid dehalogenase: Cphamn1_2254.
  trans-3-Chloro-2-propene-1-ol => trans-3-Chloroallyl aldehyde. trans-3-Chloro-2-propene-1-ol + NAD+ <=> trans-3-Chloroallyl aldehyde + NADH + H+ (R05233, EC 1.1.1.1). Catalysed by alcohol dehydrogenase, propanol-preferring: Cphamn1_1084.
  trans-3-Chloroallyl aldehyde => trans-3-Chloroacrylic acid. trans-3-Chloroallyl aldehyde + H2O <=> trans-3-Chloroacrylic acid + 2 H+ (R05237, EC 1.2.1.3). Catalysed by aldehyde dehydrogenase (NAD+): Cphamn1_2121.
  cis-3-Chloro-2-propene-1-ol => cis-3-Chloroallyl aldehyde. cis-3-Chloro-2-propene-1-ol + NAD+ <=> cis-3-Chloroallyl aldehyde + NADH + H+ (R05234, EC 1.1.1.1). Catalysed by alcohol dehydrogenase, propanol-preferring: Cphamn1_1084.
  cis-3-Chloroallyl aldehyde => cis-3-Chloroacrylic acid. cis-3-Chloroallyl aldehyde + H2O <=> cis-3-Chloroacrylic acid + 2 H+ (R05238, EC 1.2.1.3). Catalysed by aldehyde dehydrogenase (NAD+): Cphamn1_2121.
  Acetylene => Ethylene. Acetylene + Reduced ferredoxin + 2 H+ + ATP + H2O <=> Ethylene + Oxidized ferredoxin + ADP + Orthophosphate (R05496, EC 1.18.6.1). Catalysed by nitrogenase molybdenum-iron protein alpha chain: Cphamn1_1754; nitrogenase iron protein NifH: Cphamn1_1751; nitrogenase molybdenum-iron protein beta chain: Cphamn1_1755.
